Protein ubiquitination in Cephalotus follicularis

Class: Protein modification. Proteins placed by automatic annotation (unreviewed entries).

Member: peptidylprolyl isomerase (EC 5.2.1.8). Genes: CFOL_v3_26963 (A0A1Q3CTD6)
  [protein]-peptidylproline (omega=180) = [protein]-peptidylproline (omega=0) [RHEA:16237]
Other members. Genes: A0A140F7F1, CFOL_v3_00250 (A0A1Q3ALV3), CFOL_v3_00815 (A0A1Q3ANE9), CFOL_v3_00846 (A0A1Q3ANJ4), CFOL_v3_00811 (A0A1Q3ANZ8), CFOL_v3_00920 (A0A1Q3APA7), CFOL_v3_01257 (A0A1Q3APQ6), CFOL_v3_01449 (A0A1Q3AQT0), CFOL_v3_01458 (A0A1Q3AQT3), CFOL_v3_02230 (A0A1Q3ASI0), CFOL_v3_02133 (A0A1Q3ASI1), CFOL_v3_02302 (A0A1Q3ASS9), CFOL_v3_02185 (A0A1Q3ASV1), CFOL_v3_02263 (A0A1Q3ASW0), CFOL_v3_02404 (A0A1Q3AT14), CFOL_v3_02607 (A0A1Q3ATU6), CFOL_v3_03102 (A0A1Q3AV20), CFOL_v3_03558 (A0A1Q3AWC3), CFOL_v3_03911 (A0A1Q3AXE8), CFOL_v3_03992 (A0A1Q3AY18), CFOL_v3_05142 (A0A1Q3B130), CFOL_v3_05450 (A0A1Q3B203), CFOL_v3_05612 (A0A1Q3B2A2), CFOL_v3_05652 (A0A1Q3B2E1), CFOL_v3_06027 (A0A1Q3B3N9), CFOL_v3_06309 (A0A1Q3B426), CFOL_v3_06278 (A0A1Q3B4E8), CFOL_v3_06540 (A0A1Q3B4U6), CFOL_v3_06552 (A0A1Q3B4Y9), CFOL_v3_06465 (A0A1Q3B581), CFOL_v3_06997 (A0A1Q3B6B6), CFOL_v3_07031 (A0A1Q3B6W1), CFOL_v3_07161 (A0A1Q3B792), CFOL_v3_07488 (A0A1Q3B7N6), CFOL_v3_07868 (A0A1Q3B8Q9), CFOL_v3_08188 (A0A1Q3B9L9), CFOL_v3_08866 (A0A1Q3BBG0), CFOL_v3_09034 (A0A1Q3BC75), CFOL_v3_09235 (A0A1Q3BCI5), CFOL_v3_09077 (A0A1Q3BCM7), CFOL_v3_09705 (A0A1Q3BE52), CFOL_v3_10081 (A0A1Q3BEZ2), CFOL_v3_10446 (A0A1Q3BFY2), CFOL_v3_10618 (A0A1Q3BGT2), CFOL_v3_10628 (A0A1Q3BGU2), CFOL_v3_11136 (A0A1Q3BI36), CFOL_v3_11302 (A0A1Q3BIQ2), CFOL_v3_11773 (A0A1Q3BJS1), CFOL_v3_11758 (A0A1Q3BJV9), CFOL_v3_12979 (A0A1Q3BNK1), CFOL_v3_12955 (A0A1Q3BNK9), CFOL_v3_12914 (A0A1Q3BNX8), CFOL_v3_13230 (A0A1Q3BPB6), CFOL_v3_13229 (A0A1Q3BPB7), CFOL_v3_13430 (A0A1Q3BPJ2), CFOL_v3_13570 (A0A1Q3BPX1), CFOL_v3_13488 (A0A1Q3BQ19), CFOL_v3_13926 (A0A1Q3BR73), CFOL_v3_14067 (A0A1Q3BRN4), CFOL_v3_14185 (A0A1Q3BRR0), CFOL_v3_14265 (A0A1Q3BS05), CFOL_v3_14264 (A0A1Q3BS21), CFOL_v3_14474 (A0A1Q3BST1), CFOL_v3_14487 (A0A1Q3BSV8), CFOL_v3_14879 (A0A1Q3BTU6), CFOL_v3_15095 (A0A1Q3BUE8), CFOL_v3_16474 (A0A1Q3BY95), CFOL_v3_16890 (A0A1Q3BZF5), CFOL_v3_17038 (A0A1Q3BZV0), CFOL_v3_17078 (A0A1Q3BZY6), CFOL_v3_17040 (A0A1Q3C003), CFOL_v3_16983 (A0A1Q3C065), CFOL_v3_17542 (A0A1Q3C1C3), CFOL_v3_17604 (A0A1Q3C251), CFOL_v3_17692 (A0A1Q3C261), CFOL_v3_18071 (A0A1Q3C365), CFOL_v3_18194 (A0A1Q3C3B0), CFOL_v3_18295 (A0A1Q3C3K4), CFOL_v3_18608 (A0A1Q3C4G8), CFOL_v3_18650 (A0A1Q3C4X9), CFOL_v3_18810 (A0A1Q3C5D6), CFOL_v3_19293 (A0A1Q3C6B7), CFOL_v3_19179 (A0A1Q3C6I7), CFOL_v3_19294 (A0A1Q3C6V5), CFOL_v3_19587 (A0A1Q3C7P4), CFOL_v3_20204 (A0A1Q3C9F4), CFOL_v3_20644 (A0A1Q3CAM3), CFOL_v3_21087 (A0A1Q3CBJ6), CFOL_v3_21089 (A0A1Q3CBV7), CFOL_v3_20666 (A0A1Q3CCS6), CFOL_v3_21737 (A0A1Q3CDE5), CFOL_v3_21887 (A0A1Q3CDW1), CFOL_v3_22353 (A0A1Q3CFK2), CFOL_v3_22779 (A0A1Q3CGD8), CFOL_v3_22774 (A0A1Q3CGG2), CFOL_v3_22845 (A0A1Q3CGK4), CFOL_v3_23107 (A0A1Q3CHS1), CFOL_v3_23161 (A0A1Q3CHU6), CFOL_v3_23174 (A0A1Q3CI35), CFOL_v3_23785 (A0A1Q3CJ91), CFOL_v3_24350 (A0A1Q3CLC2), CFOL_v3_24974 (A0A1Q3CMQ3), CFOL_v3_24986 (A0A1Q3CN51), CFOL_v3_24978 (A0A1Q3CN56), CFOL_v3_25186 (A0A1Q3CNN4), CFOL_v3_25185 (A0A1Q3CNQ0), CFOL_v3_25552 (A0A1Q3CPB6), CFOL_v3_26015 (A0A1Q3CQP1), CFOL_v3_26035 (A0A1Q3CQR2), CFOL_v3_26326 (A0A1Q3CRR8), CFOL_v3_26693 (A0A1Q3CSU2), CFOL_v3_26820 (A0A1Q3CT76), CFOL_v3_27130 (A0A1Q3CTV3), CFOL_v3_27128 (A0A1Q3CU41), CFOL_v3_27039 (A0A1Q3CU45), CFOL_v3_27129 (A0A1Q3CUD5), CFOL_v3_27250 (A0A1Q3CUG8), CFOL_v3_27744 (A0A1Q3CVP7), CFOL_v3_28227 (A0A1Q3CXA3), CFOL_v3_28397 (A0A1Q3CXT3), CFOL_v3_28766 (A0A1Q3CZ11), CFOL_v3_29264 (A0A1Q3D013), CFOL_v3_29534 (A0A1Q3D118), CFOL_v3_29716 (A0A1Q3D1G7), CFOL_v3_29766 (A0A1Q3D1L0), CFOL_v3_30422 (A0A1Q3D396), CFOL_v3_30742 (A0A1Q3D483), CFOL_v3_31081 (A0A1Q3D5B4), CFOL_v3_31101 (A0A1Q3D5D4), CFOL_v3_31167 (A0A1Q3D5P1), CFOL_v3_31569 (A0A1Q3D6I8), CFOL_v3_31765 (A0A1Q3D7A6), CFOL_v3_31772 (A0A1Q3D7C9), CFOL_v3_31844 (A0A1Q3D7J0), CFOL_v3_33014 (A0A1Q3DAX1), CFOL_v3_33222 (A0A1Q3DBI8), CFOL_v3_33378 (A0A1Q3DBU9), CFOL_v3_33311 (A0A1Q3DBV7), CFOL_v3_33449 (A0A1Q3DC62), CFOL_v3_33509 (A0A1Q3DCC1), CFOL_v3_34089 (A0A1Q3DEC9), CFOL_v3_34195 (A0A1Q3DED2), CFOL_v3_34257 (A0A1Q3DEJ5), CFOL_v3_35031 (A0A1Q3DGN9), CFOL_v3_35274 (A0A1Q3DHJ8), CFOL_v3_35453 (A0A1Q3DI34)
